A KEGG organism pathway
Organism: Flavobacterium pectinovorum (Prokaryotes > Bacteria > Bacteroidota > Flavobacterium)
Derived from the reference map by orthology, which does not show that the pathway is active here.

[Reaction sequence 1]
1) Pyruvate => (R)-2-Methylmalate. Acetyl-CoA + Pyruvate + H2O <=> (R)-2-Methylmalate + CoA (R07399, EC 2.3.3.21). Catalysed by (R)-citramalate synthase: Q1W71_18785.
2) (R)-2-Methylmalate <=> 2-Methylmaleate. (R)-2-Methylmalate <=> 2-Methylmaleate + H2O (R03896, EC 4.2.1.35). Catalysed by 3-isopropylmalate/(R)-2-methylmalate dehydratase large subunit: leuC (Q1W71_18800); 3-isopropylmalate/(R)-2-methylmalate dehydratase small subunit: leuD (Q1W71_18790).
3) 2-Methylmaleate <=> D-erythro-3-Methylmalate. 2-Methylmaleate + H2O <=> D-erythro-3-Methylmalate (R03898, EC 4.2.1.35). Catalysed by 3-isopropylmalate/(R)-2-methylmalate dehydratase large subunit: leuC; 3-isopropylmalate/(R)-2-methylmalate dehydratase small subunit: leuD.
4) D-erythro-3-Methylmalate <=> 2-Oxobutanoate. 2-Oxobutanoate + CO2 + NADH + H+ <=> D-erythro-3-Methylmalate + NAD+ (R00994, EC 1.1.1.85). Catalysed by 3-isopropylmalate dehydrogenase: leuB (Q1W71_04660), leuB (Q1W71_18770).

[Further reactions]
* Pyruvate => (S)-2-Acetolactate. (S)-2-Acetolactate + CO2 <=> 2 Pyruvate (R00226, EC 2.2.1.6). Catalysed by acetolactate synthase I/II/III large subunit: ilvB (Q1W71_04670); acetolactate synthase I/III small subunit: ilvN (Q1W71_04675).
* Itaconate <=> Itaconyl-CoA. ATP + Itaconate + CoA <=> ADP + Orthophosphate + Itaconyl-CoA (R02404, EC 6.2.1.5). Catalysed by succinyl-CoA synthetase alpha subunit: sucD (Q1W71_04485); succinyl-CoA synthetase beta subunit: sucC (Q1W71_23800).

This pathway is C5-Branched dibasic acid metabolism - Flavobacterium pectinovorum.
KEGG pathway fpec00660
Class: Metabolism > Carbohydrate metabolism

[Modules complete in this genome]
* Isoleucine biosynthesis, pyruvate => 2-oxobutanoate (M00535)
